Serine biosynthesis in Sediminibacterium TEGAF015

Genome GCF_025997995.1 (Bacteroidota); 4 of 4 orthologous groups present.

- SerA, Phosphoglycerate dehydrogenase (COG0111; EC 1.1.1.95): TEGAF0_RS02745 (WP_264899874.1, 412 aa), TEGAF0_RS07650 (WP_264897455.1, 308 aa)
- SerC, Phosphoserine aminotransferase (COG1932; EC 2.6.1.52): TEGAF0_RS08775 (WP_264897799.1, 356 aa)
- SerB, Phosphoserine phosphatase (COG0560; EC 3.1.3.3): TEGAF0_RS05820 (WP_264900816.1, 458 aa)
- GlyA, Glycine/serine hydroxymethyltransferase (COG0112; EC 2.1.2.1): TEGAF0_RS07055 (WP_264897270.1, 426 aa)
